A KEGG organism pathway
Organism: Acidovorax sacchari (Prokaryotes > Bacteria > Betaproteobacteria > Acidovorax)
The steps and any description are KEGG's general ones. This genome's genes are matched to them by orthology.
Only part of this genome's gene assignments is listed here.

Reactions
- Phenylpyruvate <=> L-Phenylalanine. L-Phenylalanine + 2-Oxoglutarate <=> Phenylpyruvate + L-Glutamate (R00694, EC 2.6.1.1). Catalysed by aspartate aminotransferase: AVXHC19_29920.
- 2-Phenylacetamide => Phenylacetic acid. 2-Phenylacetamide + H2O <=> Phenylacetic acid + Ammonia (R02540, EC 3.5.1.4). Catalysed by amidase: AVXHC19_02500, AVXHC19_02670, AVXHC19_29380.
- L-Phenylalanine => 2-Phenylacetamide. L-Phenylalanine + Oxygen <=> 2-Phenylacetamide + CO2 (R00698, EC 1.11.1.21). Catalysed by catalase-peroxidase: katG (AVXHC19_22780).
- L-Phenylalanine => L-Tyrosine. Tetrahydrobiopterin + L-Phenylalanine + Oxygen <=> Dihydrobiopterin + L-Tyrosine + H2O (R01795, EC 1.14.16.1). Catalysed by phenylalanine-4-hydroxylase: phhA (AVXHC19_42140).

Name of this pathway: Phenylalanine metabolism - Acidovorax sacchari
KEGG pathway asah00360
Class: Metabolism > Amino acid metabolism
